Gluconeogenesis in Agromyces hippuratus

Class: Carbohydrate biosynthesis. Proteins placed by automatic annotation (unreviewed entries).

Member: phosphoenolpyruvate carboxykinase (GTP) (EC 4.1.1.32). Genes: pckG (BJY17_001354, A0A852WSA2)
  oxaloacetate + GTP = phosphoenolpyruvate + GDP + CO2 [RHEA:10388]
Member: fructose-bisphosphatase (EC 3.1.3.11). Genes: BJY17_003523 (A0A852WXD0), BJY17_003524 (A0A852WYU4)
  beta-D-fructose 1,6-bisphosphate + H2O = beta-D-fructose 6-phosphate + phosphate [RHEA:11064]
Member: triose-phosphate isomerase (EC 5.3.1.1). Genes: tpiA (BJY17_000855, A0A852WRC1)
  D-glyceraldehyde 3-phosphate = dihydroxyacetone phosphate [RHEA:18585]
Member: pyruvate carboxylase (EC 6.4.1.1). Genes: BJY17_000445 (A0A852WQ81)
  hydrogencarbonate + pyruvate + ATP = oxaloacetate + ADP + phosphate + H(+) [RHEA:20844]
